L-leucine biosynthesis in Lentzea guizhouensis

Class: Amino-acid biosynthesis. Proteins placed by automatic annotation (unreviewed entries).

Sub-pathway: L-leucine from 3-methyl-2-oxobutanoate
Step 1 of 4: 2-isopropylmalate synthase (EC 2.3.3.13). Genes: leuA (BBK82_13255, A0A1B2HGS6)
  3-methyl-2-oxobutanoate + acetyl-CoA + H2O = (2S)-2-isopropylmalate + CoA + H(+) [RHEA:21524]
Step 2 of 4: 3-isopropylmalate dehydratase (EC 4.2.1.33). Genes: leuD (BBK82_21530, A0A1B2HKL6)
  (2R,3S)-3-isopropylmalate = (2S)-2-isopropylmalate [RHEA:32287]
Step 3 of 4: 3-isopropylmalate dehydrogenase (EC 1.1.1.85). Genes: leuB (BBK82_21460, A0A1B2HYV7)
  (2R,3S)-3-isopropylmalate + NAD(+) = 4-methyl-2-oxopentanoate + CO2 + NADH [RHEA:32271]
Step 4 of 4: branched-chain-amino-acid transaminase (EC 2.6.1.42). Genes: BBK82_02360 (A0A1B2HBJ5)
  L-leucine + 2-oxoglutarate = 4-methyl-2-oxopentanoate + L-glutamate [RHEA:18321]
  L-isoleucine + 2-oxoglutarate = (S)-3-methyl-2-oxopentanoate + L-glutamate [RHEA:24801]
  L-valine + 2-oxoglutarate = 3-methyl-2-oxobutanoate + L-glutamate [RHEA:24813]
